Carbohydrate-active enzymes of one genome, by CAZy family (locus or protein name [GenBank protein]).
Glycoside Hydrolases (GH) in 32 proteins; GlycosylTransferases (GT) in 63 proteins; Carbohydrate Esterases (CE) in 7 proteins; Carbohydrate-Binding Modules (CBM) in 3 proteins

GH1 (1): MVF96_07120 [UPG70471.1]
GH3 (2): MVF96_21750 [UPG67978.1]; MVF96_03405 [UPG68914.1]
GH13 (3): MVF96_14745 (TreY) [UPG66739.1]; MVF96_09950 [UPG70058.1]; MVF96_09555 [UPG69990.1]
GH15 (2): MVF96_20120 [UPG67691.1]; MVF96_15815 [UPG66925.1]
GH16 (2): MVF96_02410 [UPG68743.1]; MVF96_21100 [UPG67862.1]
GH26 (1): MVF96_09875 [UPG70044.1]
GH39 (1): MVF96_18075 [UPG67324.1]
GH43 (1): MVF96_16830 [UPG67105.1]
GH63 (1): MVF96_23530 [UPG68286.1]
GH65 (1): MVF96_07285 [UPG69593.1]
GH76 (1): MVF96_05420 [UPG69267.1]
GH77 (1): MVF96_17535 (MalQ) [UPG70617.1]
GH178 (1): MVF96_18900 [UPG67476.1]
GH183 (3): MVF96_21660 [UPG67961.1]; MVF96_22590 [UPG68124.1]; MVF96_10280 [UPG70114.1]
GH184 (1): MVF96_24090 [UPG70773.1]
GHnc (7): MVF96_07305 [UPG70474.1]; MVF96_21360 [UPG67909.1]; MVF96_03970 [UPG70435.1]; MVF96_00710 [UPG68455.1]; MVF96_06140 [UPG69395.1]; MVF96_07650 [UPG69655.1]; MVF96_04575 [UPG69119.1]
GT1 (8): MVF96_12750 [UPG66407.1]; MVF96_23195 (fragment) [UPG68230.1]; MVF96_09255 [UPG69938.1]; MVF96_10745 [UPG70523.1]; MVF96_23190 (fragment) [UPG68229.1]; MVF96_09235 (fragment) [UPG69934.1]; MVF96_09240 (fragment) [UPG69935.1]; MVF96_09230 [UPG69933.1]
GT2 (16): MVF96_12175 [UPG66309.1]; MVF96_01550 [UPG68595.1]; MVF96_09865 [UPG70042.1]; MVF96_18470 (MftF) [UPG67395.1]; MVF96_00715 [UPG68456.1]; MVF96_05655 [UPG70455.1]; MVF96_01790 [UPG68635.1]; MVF96_09225 [UPG69932.1]; MVF96_02980 [UPG68836.1]; MVF96_14390 [UPG66679.1]; MVF96_04565 [UPG69117.1]; MVF96_18305 [UPG67364.1]; MVF96_02985 [UPG68837.1]; MVF96_18315 [UPG67366.1]; MVF96_00680 [UPG68449.1]; MVF96_03880 [UPG68999.1]
GT4 (14): MVF96_12295 [UPG66331.1]; MVF96_16455 (GlgA) [UPG67037.1]; MVF96_18070 [UPG67323.1]; MVF96_05115 [UPG69218.1]; MVF96_18060 (fragment) [UPG70624.1]; MVF96_20825 [UPG67813.1]; MVF96_04600 (MshA) [UPG69123.1]; MVF96_18085 [UPG67326.1]; MVF96_09640 [UPG70006.1]; MVF96_11205 [UPG70269.1]; MVF96_18910 [UPG70631.1]; MVF96_21810 [UPG67987.1]; MVF96_00685 [UPG68450.1]; MVF96_05235 [UPG69238.1]
GT20 (1): MVF96_03765 [UPG68980.1]
GT26+GT4 (1): MVF96_05695 [UPG69315.1]
GT28 (1): MVF96_14930 (MurG) [UPG66769.1]
GT35 (1): MVF96_12040 (GlgP) [UPG66289.1]
GT39 (1): MVF96_07250 [UPG69587.1]
GT51 (2): MVF96_02545 [UPG70414.1]; MVF96_23090 [UPG68209.1]
GT53 (4): MVF96_01610 [UPG68605.1]; MVF96_01635 [UPG68609.1]; MVF96_01630 [UPG68608.1]; MVF96_01650 [UPG68611.1]
GT81 (1): MVF96_16475 [UPG67041.1]
GT85 (1): MVF96_01690 [UPG68618.1]
GT87 (4): MVF96_12260 [UPG66324.1]; MVF96_11175 [UPG70263.1]; MVF96_02280 [UPG68719.1]; MVF96_15040 [UPG66788.1]
GT89 (1): MVF96_01565 [UPG68597.1]
GT119 (2): MVF96_14935 (FtsW) [UPG66770.1]; MVF96_00180 [UPG68373.1]
GTnc (4): MVF96_01540 [UPG68593.1]; MVF96_20835 [UPG67815.1]; MVF96_05135 [UPG69221.1]; MVF96_05125 [UPG69219.1]
CE1 (2): MVF96_07795 [UPG69682.1]; MVF96_01575 [UPG68599.1]
CE5 (1): MVF96_21235 [UPG70663.1]
CE14 (2): MVF96_08030 (McA) [UPG69725.1]; MVF96_16560 (MshB) [UPG67055.1]
CEnc (2): MVF96_18590 [UPG67417.1]; MVF96_01570 [UPG68598.1]
CBM48+GH13 (3): MVF96_14740 (GlgX) [UPG70584.1]; MVF96_09550 (GlgB) [UPG69989.1]; MVF96_14795 (TreZ) [UPG66747.1]

This is Gordonia hongkongensis JCM 31934.